One subsystem of 61622 (GEMsforTrophicLevels), a genome-scale metabolic model of Rhinopithecus roxellana: 10 reactions and 126 genes.

1. HMR_3975, EC 3.6.1.1
   H2O + PPi -> H+ + 2 Pi  (endoplasmic reticulum)
   Genes: PRUNE1 or PPA2 or PPA1 or ENSRROG00000042067 or LHPP
   Evidence: PMID 10542310, 16300924

2. HMR_3977, EC 3.6.1.1
   H2O + PPi -> H+ + 2 Pi  (cytosol)
   Genes: PRUNE1 or PPA2 or PPA1 or ENSRROG00000042067 or LHPP
   Evidence: PMID 10542310, 16300924

3. HMR_3979, EC 3.6.1.1
   H2O + PPi -> H+ + 2 Pi  (peroxisome)
   Genes: PRUNE1 or PPA2 or PPA1 or ENSRROG00000042067 or LHPP
   Evidence: PMID 10542310, 16300924

4. HMR_6911, EC 1.5.5.1
   FADH2 + ubiquinone <-> FAD + ubiquinol  (mitochondria)
   Genes: ETFDH or ETFA or ETFB

5. HMR_6912, EC 3.6.1.1
   H2O + PPi -> H+ + 2 Pi  (mitochondria)
   Genes: PRUNE1 or PPA2 or PPA1 or ENSRROG00000042067 or LHPP
   Evidence: PMID 10542310, 16300924

6. HMR_6916, EC 3.6.1.3, 3.6.1.5, 3.6.3.1, 3.6.3.10, 3.6.3.14, 3.6.3.8, 3.6.3.9, 3.6.4.3, 3.6.4.4, 3.6.4.6, 3.6.4.12, 3.6.4.13
   ADP [mitochondria] + Pi [mitochondria] + 3 H+ [inner mitochondria] -> ATP [mitochondria] + 2 H+ [mitochondria] + H2O [mitochondria]
   Genes: (ENSRROG00000029575 or ATP5PB or ENSRROG00000041750) and (ENSRROG00000004730 or LOC104672958) and (ENSRROG00000004463 or ATP5MF) and (ATP5PO or LOC104658123) and ATP8 and ATP6 and ATP5F1C and ATP5F1E and ATP5MC2 and LOC104656315 and ATP5PF and ATP5MC1 and ENSRROG00000032072 and ENSRROG00000032695 and ATP5F1B and ATP5PD and ATP5ME and ATP5MC3 and ATP5F1D
   Evidence: PMID 2687158

7. HMR_6921, EC 1.6.5.3
   5 H+ [mitochondria] + NADH [mitochondria] + ubiquinone [mitochondria] -> NAD+ [mitochondria] + ubiquinol [mitochondria] + 4 H+ [inner mitochondria]
   Genes: (ENSRROG00000035274 or NDUFB4) and (ENSRROG00000033057 or NDUFA2) and (ENSRROG00000030908 or NDUFB5) and (ENSRROG00000024548 or NDUFA3) and (ND4L or ENSRROG00000042895) and ND1 and ND2 and ND3 and ND4 and ND5 and ND6 and NDUFA11 and NDUFB10 and NDUFS4 and NDUFA5 and NDUFS5 and NDUFC1 and NDUFS7 and NDUFC2 and NDUFV3 and NDUFB2 and NDUFA10 and NDUFS3 and NDUFA6 and NDUFS2 and NDUFA12 and NDUFS6 and NDUFS1 and NDUFB9 and COXFA4 and NDUFA9 and NDUFB7 and NDUFS8 and NDUFV1 and NDUFA1 and NDUFB3 and NDUFA8 and NDUFB6 and NDUFA13 and NDUFB11 and LOC104672650
   Evidence: PMID 8443209

8. HMR_6914, EC 1.9.3.1
   4 ferrocytochrome C [mitochondria] + 8 H+ [mitochondria] + O2 [mitochondria] -> 4 ferricytochrome C [mitochondria] + 2 H2O [mitochondria] + 4 H+ [inner mitochondria]
   Genes: (LOC104669287 or ENSRROG00000039371 or ENSRROG00000044846) and (LOC115899665 or ENSRROG00000004708 or ENSRROG00000006486 or LOC104672609 or LOC115897656 or ENSRROG00000013188 or ENSRROG00000013444 or ENSRROG00000019366 or ENSRROG00000021890 or ENSRROG00000022761 or LOC115899666 or ENSRROG00000035033 or ENSRROG00000038231) and (LOC104656020 or ENSRROG00000040922) and (LOC104669550 or LOC104671254) and (LOC104661470 or ENSRROG00000028645) and (ENSRROG00000036517 or LOC104679876) and (LOC104672160 or LOC104663785) and COX1 and COX2 and COX3 and LOC104680071 and ENSRROG00000012447 and LOC104667089 and LOC104666251 and LOC104661582 and LOC104672955 and LOC104666684 and LOC104679055 and LOC104653722
   Evidence: PMID 3030416

9. HMR_6918, EC 1.10.2.2
   2 ferricytochrome C [mitochondria] + 2 H+ [mitochondria] + ubiquinol [mitochondria] -> 2 ferrocytochrome C [mitochondria] + ubiquinone [mitochondria] + 4 H+ [inner mitochondria]
   Genes: (LOC104668069 or LOC104656160) and CYTB and LOC104659363 and LOC104659826 and LOC104682087 and LOC104671564 and LOC104662117 and LOC104671687 and LOC104667772
   Evidence: PMID 459885

10. CYOOm3i
   4 ferrocytochrome C [mitochondria] + 7.92 H+ [mitochondria] + O2 [mitochondria] -> 4 ferricytochrome C [mitochondria] + 1.96 H2O [mitochondria] + 0.02 O2- [mitochondria] + 4 H+ [inner mitochondria]
   Genes: (LOC104669287 or ENSRROG00000039371 or ENSRROG00000044846) and (LOC115899665 or ENSRROG00000004708 or ENSRROG00000006486 or LOC104672609 or LOC115897656 or ENSRROG00000013188 or ENSRROG00000013444 or ENSRROG00000019366 or ENSRROG00000021890 or ENSRROG00000022761 or LOC115899666 or ENSRROG00000035033 or ENSRROG00000038231) and (LOC104656020 or ENSRROG00000040922) and (LOC104669550 or LOC104671254) and (LOC104661470 or ENSRROG00000028645) and (ENSRROG00000036517 or LOC104679876) and (LOC104672160 or LOC104663785) and COX1 and COX2 and COX3 and LOC104680071 and ENSRROG00000012447 and LOC104667089 and LOC104666251 and LOC104661582 and LOC104672955 and LOC104666684 and LOC104679055 and LOC104653722

Subsystem: Oxidative phosphorylation